EMBL GEMs Chondromyces crocatus Cm c5: Cell Envelope Biosynthesis
Organism: Chondromyces crocatus Cm c5
111 reactions and 52 genes.
The model file names no subsystems; reactions are grouped by the subsystem or pathway that their identifiers have in BiGG, VMH, KEGG or MetaCyc, so a group may be only a fragment of its pathway.

- Acetoacetyl-ACP + H+ + Nicotinamide adenine dinucleotide phosphate - reduced <=> (3R)-3-Hydroxyacyl-[acyl-carrier protein] + Nicotinamide adenine dinucleotide phosphate in the cytosol. 3-oxoacyl-[acyl-carrier-protein] reductase (n-C4:0) (EC 1.1.1.100), encoded by WP_050431432.1 or WP_050431958.1 or WP_050433012.1 or WP_063796262.1.
- (3R)-3-Hydroxyacyl-[acyl-carrier protein] => But-2-enoyl-[acyl-carrier protein] + H2O in the cytosol. 3-hydroxyacyl-[acyl-carrier-protein] dehydratase (n-C4:0) (EC 4.2.1.58), encoded by WP_082362939.1.
- But-2-enoyl-[acyl-carrier protein] + H+ + Nicotinamide adenine dinucleotide - reduced => Butyryl-ACP (n-C4:0ACP) + Nicotinamide adenine dinucleotide in the cytosol. Enoyl-[acyl-carrier-protein] reductase (NADH) (n-C4:0) (EC 2.3.1.-), no gene assigned.
- Butyryl-ACP (n-C4:0ACP) + H+ + Malonyl-[acyl-carrier protein] => 3-Oxohexanoyl-[acyl-carrier protein] + Acyl carrier protein + CO2 in the cytosol. 3-oxoacyl-[acyl-carrier-protein] synthase (n-C6:0) (EC 2.3.1.86), encoded by WP_050431956.1 or WP_050431960.1 or WP_050433521.1 or WP_050433655.1 or WP_082363119.1.
- 3-Oxohexanoyl-[acyl-carrier protein] + H+ + Nicotinamide adenine dinucleotide phosphate - reduced <=> (R)-3-Hydroxyhexanoyl-[acyl-carrier protein] + Nicotinamide adenine dinucleotide phosphate in the cytosol. 3-oxoacyl-[acyl-carrier-protein] reductase (n-C6:0) (EC 2.3.1.86), encoded by WP_050431432.1 or WP_050431958.1 or WP_050433012.1 or WP_063796262.1.
- (R)-3-Hydroxyhexanoyl-[acyl-carrier protein] => H2O + Trans-Hex-2-enoyl-[acyl-carrier protein] in the cytosol. 3-hydroxyacyl-[acyl-carrier-protein] dehydratase (n-C6:0) (EC 4.2.1.59), encoded by WP_082362939.1.
- H+ + Nicotinamide adenine dinucleotide - reduced + Trans-Hex-2-enoyl-[acyl-carrier protein] => Hexanoyl-ACP (n-C6:0ACP) + Nicotinamide adenine dinucleotide in the cytosol. Enoyl-[acyl-carrier-protein] reductase (NADH) (n-C6:0) (EC 2.3.1.-), no gene assigned.
- H+ + Hexanoyl-ACP (n-C6:0ACP) + Malonyl-[acyl-carrier protein] => 3-Oxooctanoyl-[acyl-carrier protein] + Acyl carrier protein + CO2 in the cytosol. 3-oxoacyl-[acyl-carrier-protein] synthase (n-C8:0) (EC 2.3.1.86), encoded by WP_050431956.1 or WP_050431960.1 or WP_050433521.1 or WP_050433655.1 or WP_082363119.1.
- 3-Oxooctanoyl-[acyl-carrier protein] + H+ + Nicotinamide adenine dinucleotide phosphate - reduced <=> (R)-3-Hydroxyoctanoyl-[acyl-carrier protein] + Nicotinamide adenine dinucleotide phosphate in the cytosol. 3-oxoacyl-[acyl-carrier-protein] reductase (n-C8:0) (EC 2.3.1.86), encoded by WP_050431432.1 or WP_050431958.1 or WP_050433012.1 or WP_063796262.1.
- (R)-3-Hydroxyoctanoyl-[acyl-carrier protein] => H2O + Trans-Oct-2-enoyl-[acyl-carrier protein] in the cytosol. 3-hydroxyacyl-[acyl-carrier-protein] dehydratase (n-C8:0) (EC 4.2.1.59), encoded by WP_082362939.1.
- H+ + Nicotinamide adenine dinucleotide - reduced + Trans-Oct-2-enoyl-[acyl-carrier protein] => Nicotinamide adenine dinucleotide + Octanoyl-ACP (n-C8:0ACP) in the cytosol. Enoyl-[acyl-carrier-protein] reductase (NADH) (n-C8:0) (EC 2.3.1.-), no gene assigned.
- H+ + Malonyl-[acyl-carrier protein] + Octanoyl-ACP (n-C8:0ACP) => 3-Oxodecanoyl-[acyl-carrier protein] + Acyl carrier protein + CO2 in the cytosol. 3-oxoacyl-[acyl-carrier-protein] synthase (n-C10:0) (EC 2.3.1.86), encoded by WP_050431956.1 or WP_050431960.1 or WP_050433521.1 or WP_050433655.1 or WP_082363119.1.
- 3-Oxodecanoyl-[acyl-carrier protein] + H+ + Nicotinamide adenine dinucleotide phosphate - reduced <=> (R)-3-Hydroxydecanoyl-[acyl-carrier protein] + Nicotinamide adenine dinucleotide phosphate in the cytosol. 3-oxoacyl-[acyl-carrier-protein] reductase (n-C10:0) (EC 2.3.1.86), encoded by WP_050431432.1 or WP_050431958.1 or WP_050433012.1 or WP_063796262.1.
- (R)-3-Hydroxydecanoyl-[acyl-carrier protein] => H2O + Trans-Dec-2-enoyl-[acyl-carrier protein] in the cytosol. 3-hydroxyacyl-[acyl-carrier-protein] dehydratase (n-C10:0) (EC 4.2.1.59), encoded by WP_082362939.1.
- Trans-Dec-2-enoyl-[acyl-carrier protein] <=> Cis-dec-3-enoyl-[acyl-carrier protein] (n-C10:1) in the cytosol. Trans-2-decenoyl-ACP isomerase, encoded by WP_082362939.1.
- Cis-dec-3-enoyl-[acyl-carrier protein] (n-C10:1) + H+ + Malonyl-[acyl-carrier protein] => 3-oxo-cis-dodec-5-enoyl-[acyl-carrier protein] + Acyl carrier protein + CO2 in the cytosol. 3-oxoacyl-[acyl-carrier-protein] synthase (n-C12:1) (EC 2.3.1.41), encoded by WP_050431956.1 or WP_050431960.1 or WP_050433521.1 or WP_050433655.1 or WP_082363119.1.
- 3-oxo-cis-dodec-5-enoyl-[acyl-carrier protein] + H+ + Nicotinamide adenine dinucleotide phosphate - reduced => (R)-3-hydroxy-cis-dodec-5-enoyl-[acyl-carrier protein] + Nicotinamide adenine dinucleotide phosphate in the cytosol. 3-oxoacyl-[acyl-carrier-protein] reductase (n-C12:1) (EC 1.1.1.100), encoded by WP_050431432.1 or WP_050431958.1 or WP_050433012.1 or WP_063796262.1.
- (R)-3-hydroxy-cis-dodec-5-enoyl-[acyl-carrier protein] => H2O + Trans-3-cis-5-dodecenoyl-[acyl-carrier protein] in the cytosol. 3-hydroxyacyl-[acyl-carrier-protein] dehydratase (n-C12:1) (EC 4.2.1.61), encoded by WP_082362939.1.
- H+ + Nicotinamide adenine dinucleotide - reduced + Trans-3-cis-5-dodecenoyl-[acyl-carrier protein] => Cis-dodec-5-enoyl-[acyl-carrier protein] (n-C12:1) + Nicotinamide adenine dinucleotide in the cytosol. Enoyl-[acyl-carrier-protein] reductase (NADH) (n-C12:1) (EC 1.3.1.9), no gene assigned.
- Cis-dodec-5-enoyl-[acyl-carrier protein] (n-C12:1) + H+ + Malonyl-[acyl-carrier protein] => 3-oxo-cis-myristol-7-eoyl-[acyl-carrier protein] + Acyl carrier protein + CO2 in the cytosol. 3-oxoacyl-[acyl-carrier-protein] synthase (n-C14:1) (EC 2.3.1.41), encoded by WP_050431956.1 or WP_050431960.1 or WP_050433521.1 or WP_050433655.1 or WP_082363119.1.
- 3-oxo-cis-myristol-7-eoyl-[acyl-carrier protein] + H+ + Nicotinamide adenine dinucleotide phosphate - reduced => (R)-3-hydroxy-cis-myristol-7-eoyl-[acyl-carrier protein] + Nicotinamide adenine dinucleotide phosphate in the cytosol. 3-oxoacyl-[acyl-carrier-protein] reductase (n-C14:1) (EC 1.1.1.100), encoded by WP_050431432.1 or WP_050431958.1 or WP_050433012.1 or WP_063796262.1.
- (R)-3-hydroxy-cis-myristol-7-eoyl-[acyl-carrier protein] => H2O + Trans-3-cis-7-myristoleoyl-[acyl-carrier protein] in the cytosol. 3-hydroxyacyl-[acyl-carrier-protein] dehydratase (n-C14:1) (EC 4.2.1.61), encoded by WP_082362939.1.
- H+ + Nicotinamide adenine dinucleotide - reduced + Trans-3-cis-7-myristoleoyl-[acyl-carrier protein] => Nicotinamide adenine dinucleotide + Cis-tetradec-7-enoyl-[acyl-carrier protein] (n-C14:1) in the cytosol. Enoyl-[acyl-carrier-protein] reductase (NADH) (n-C14:1) (EC 1.3.1.9), no gene assigned.
- H+ + Malonyl-[acyl-carrier protein] + Cis-tetradec-7-enoyl-[acyl-carrier protein] (n-C14:1) => 3-oxo-cis-palm-9-eoyl-[acyl-carrier protein] + Acyl carrier protein + CO2 in the cytosol. 3-oxoacyl-[acyl-carrier-protein] synthase (n-C16:1) (EC 2.3.1.41), encoded by WP_050431956.1 or WP_050431960.1 or WP_050433521.1 or WP_050433655.1 or WP_082363119.1.
- 3-oxo-cis-palm-9-eoyl-[acyl-carrier protein] + H+ + Nicotinamide adenine dinucleotide phosphate - reduced => (R)-3-hydroxy-cis-palm-9-eoyl-[acyl-carrier protein] + Nicotinamide adenine dinucleotide phosphate in the cytosol. 3-oxoacyl-[acyl-carrier-protein] reductase (n-C16:1) (EC 1.1.1.100), encoded by WP_050431432.1 or WP_050431958.1 or WP_050433012.1 or WP_063796262.1.
- (R)-3-hydroxy-cis-palm-9-eoyl-[acyl-carrier protein] => H2O + Trans-3-cis-9-palmitoleoyl-[acyl-carrier protein] in the cytosol. 3-hydroxyacyl-[acyl-carrier-protein] dehydratase (n-C16:1) (EC 4.2.1.61), encoded by WP_082362939.1.
- H+ + Nicotinamide adenine dinucleotide - reduced + Trans-3-cis-9-palmitoleoyl-[acyl-carrier protein] => Cis-hexadec-9-enoyl-[acyl-carrier protein] (n-C16:1) + Nicotinamide adenine dinucleotide in the cytosol. Enoyl-[acyl-carrier-protein] reductase (NADH) (n-C16:1) (EC 1.3.1.9), no gene assigned.
- H+ + Cis-hexadec-9-enoyl-[acyl-carrier protein] (n-C16:1) + Malonyl-[acyl-carrier protein] => 3-oxo-cis-vacc-11-enoyl-[acyl-carrier protein] + Acyl carrier protein + CO2 in the cytosol. 3-oxoacyl-[acyl-carrier-protein] synthase (n-C18:1) (EC 2.3.1.179), encoded by WP_050431956.1 or WP_050431960.1 or WP_050433521.1 or WP_050433655.1 or WP_082363119.1.
- 3-oxo-cis-vacc-11-enoyl-[acyl-carrier protein] + H+ + Nicotinamide adenine dinucleotide phosphate - reduced => (R)-3-hydroxy-cis-vacc-11-enoyl-[acyl-carrier protein] + Nicotinamide adenine dinucleotide phosphate in the cytosol. 3-oxoacyl-[acyl-carrier-protein] reductase (n-C18:1) (EC 1.1.1.100), encoded by WP_050431432.1 or WP_050431958.1 or WP_050433012.1 or WP_063796262.1.
- (R)-3-hydroxy-cis-vacc-11-enoyl-[acyl-carrier protein] => H2O + Trans-3-cis-11-vacceoyl-[acyl-carrier protein] in the cytosol. 3-hydroxyacyl-[acyl-carrier-protein] dehydratase (n-C18:1) (EC 4.2.1.61), encoded by WP_082362939.1.
- H+ + Nicotinamide adenine dinucleotide - reduced + Trans-3-cis-11-vacceoyl-[acyl-carrier protein] => Nicotinamide adenine dinucleotide + Cis-octadec-11-enoyl-[acyl-carrier protein] (n-C18:1) in the cytosol. Enoyl-[acyl-carrier-protein] reductase (NADH) (n-C18:1) (EC 1.3.1.9), no gene assigned.
- Acyl carrier protein + ATP + Tetradecanoate (n-C14:0) => AMP + Myristoyl-ACP (n-C14:0ACP) + Diphosphate in the cytosol. Acyl-[acyl-carrier-protein] synthetase (n-C14:0) (EC 6.2.1.20), encoded by WP_050428717.1 or WP_050432590.1.
- H+ + Malonyl-[acyl-carrier protein] + Myristoyl-ACP (n-C14:0ACP) => 3-Oxohexadecanoyl-[acyl-carrier protein] + Acyl carrier protein + CO2 in the cytosol. 3-oxoacyl-[acyl-carrier-protein] synthase (n-C16:0) (EC 2.3.1.86), encoded by WP_050431956.1 or WP_050431960.1 or WP_050433521.1 or WP_050433655.1 or WP_082363119.1.
- 3-Oxohexadecanoyl-[acyl-carrier protein] + H+ + Nicotinamide adenine dinucleotide phosphate - reduced <=> R-3-hydroxypalmitoyl-[acyl-carrier protein] + Nicotinamide adenine dinucleotide phosphate in the cytosol. 3-oxoacyl-[acyl-carrier-protein] reductase (n-C16:0) (EC 2.3.1.86), encoded by WP_050431432.1 or WP_050431958.1 or WP_050433012.1 or WP_063796262.1.
- R-3-hydroxypalmitoyl-[acyl-carrier protein] => H2O + Trans-Hexadec-2-enoyl-[acyl-carrier protein] in the cytosol. 3-hydroxyacyl-[acyl-carrier-protein] dehydratase (n-C16:0) (EC 4.2.1.59), encoded by WP_082362939.1.
- H+ + Nicotinamide adenine dinucleotide - reduced + Trans-Hexadec-2-enoyl-[acyl-carrier protein] => Nicotinamide adenine dinucleotide + Palmitoyl-ACP (n-C16:0ACP) in the cytosol. Enoyl-[acyl-carrier-protein] reductase (NADH) (n-C16:0) (EC 1.3.1.9), no gene assigned.
- H+ + Malonyl-[acyl-carrier protein] + Palmitoyl-ACP (n-C16:0ACP) => 3-Oxooctadecanoyl-[acyl-carrier protein] + Acyl carrier protein + CO2 in the cytosol. 3-oxoacyl-[acyl-carrier-protein] synthase (n-C18:0) (EC 2.3.1.41), encoded by WP_050431956.1 or WP_050431960.1 or WP_050433521.1 or WP_050433655.1 or WP_082363119.1.
- 3-Oxooctadecanoyl-[acyl-carrier protein] + H+ + Nicotinamide adenine dinucleotide phosphate - reduced <=> (R)-3-Hydroxyoctadecanoyl-[acyl-carrier protein] + Nicotinamide adenine dinucleotide phosphate in the cytosol. 3-oxoacyl-[acyl-carrier-protein] reductase (n-C18:0) (EC 1.1.1.100), encoded by WP_050431432.1 or WP_050431958.1 or WP_050433012.1 or WP_063796262.1.
- (R)-3-Hydroxyoctadecanoyl-[acyl-carrier protein] => H2O + Trans-octadec-2-enoyl-[acyl-carrier protein] in the cytosol. 3-hydroxyacyl-[acyl-carrier-protein] dehydratase (n-C18:0) (EC 4.2.1.61), encoded by WP_082362939.1.
- H+ + Nicotinamide adenine dinucleotide - reduced + Trans-octadec-2-enoyl-[acyl-carrier protein] => Nicotinamide adenine dinucleotide + Octadecanoyl-ACP (n-C18:0ACP) in the cytosol. Enoyl-[acyl-carrier-protein] reductase (NADH) (n-C18:0) (EC 1.3.1.9), no gene assigned.
- Acyl carrier protein + ATP + Tetradecenoate (n-C14:1) => AMP + Diphosphate + Cis-tetradec-7-enoyl-[acyl-carrier protein] (n-C14:1) in the cytosol. Acyl-[acyl-carrier-protein] synthetase  (n-C14:1) (EC 6.2.1.20), encoded by WP_050428717.1 or WP_050432590.1.
- Acyl carrier protein + ATP + Hexadecanoate (n-C16:0) => AMP + Palmitoyl-ACP (n-C16:0ACP) + Diphosphate in the cytosol. Acyl-[acyl-carrier-protein] synthetase  (n-C16:0) (EC 6.2.1.20), encoded by WP_050428717.1 or WP_050432590.1.
- Acyl carrier protein + ATP + Hexadecenoate (n-C16:1) => AMP + Cis-hexadec-9-enoyl-[acyl-carrier protein] (n-C16:1) + Diphosphate in the cytosol. Acyl-[acyl-carrier-protein] synthetase  (n-C16:1), encoded by WP_050428717.1 or WP_050432590.1.
- Acyl carrier protein + ATP + Octadecenoate (n-C18:1) => AMP + Cis-octadec-11-enoyl-[acyl-carrier protein] (n-C18:1) + Diphosphate in the cytosol. Acyl-[acyl-carrier-protein] synthetase  (n-C18:1), encoded by WP_050428717.1 or WP_050432590.1.
- Acyl carrier protein + ATP + Octadecanoate (n-C18:0) => AMP + Octadecanoyl-ACP (n-C18:0ACP) + Diphosphate in the cytosol. Acyl-[acyl-carrier-protein] synthetase  (n-C18:0) (EC 6.2.1.20), encoded by WP_050428717.1 or WP_050432590.1.
- Acyl carrier protein + ATP + Dodecanoate (n-C12:0) => AMP + Dodecanoyl-ACP (n-C12:0ACP) + Diphosphate in the cytosol. Acyl-[acyl-carrier-protein] synthetase  (n-C12:0) (EC 6.2.1.), encoded by WP_050428717.1 or WP_050432590.1.
- Dodecanoyl-ACP (n-C12:0ACP) + H+ + Malonyl-[acyl-carrier protein] => 3-Oxotetradecanoyl-[acyl-carrier protein] + Acyl carrier protein + CO2 in the cytosol. 3-oxoacyl-[acyl-carrier-protein] synthase (n-C14:0) (EC 2.3.1.86), encoded by WP_050431956.1 or WP_050431960.1 or WP_050433521.1 or WP_050433655.1 or WP_082363119.1.
- 3-Oxotetradecanoyl-[acyl-carrier protein] + H+ + Nicotinamide adenine dinucleotide phosphate - reduced <=> (R)-3-Hydroxytetradecanoyl-[acyl-carrier protein] + Nicotinamide adenine dinucleotide phosphate in the cytosol. 3-oxoacyl-[acyl-carrier-protein] reductase (n-C14:0) (EC 2.3.1.86), encoded by WP_050431432.1 or WP_050431958.1 or WP_050433012.1 or WP_063796262.1.
- (R)-3-Hydroxytetradecanoyl-[acyl-carrier protein] => H2O + Trans-Tetradec-2-enoyl-[acyl-carrier protein] in the cytosol. 3-hydroxyacyl-[acyl-carrier-protein] dehydratase (n-C14:0) (EC 4.2.1.59), encoded by WP_082362939.1.
- H+ + Nicotinamide adenine dinucleotide - reduced + Trans-Tetradec-2-enoyl-[acyl-carrier protein] => Myristoyl-ACP (n-C14:0ACP) + Nicotinamide adenine dinucleotide in the cytosol. Enoyl-[acyl-carrier-protein] reductase (NADH) (n-C14:0) (EC 2.3.1.-), no gene assigned.
- Acyl carrier protein + ATP + Decanoate (n-C10:0) => AMP + Decanoyl-ACP (n-C10:0ACP) + Diphosphate in the cytosol. Acyl-[acyl-carrier-protein] synthetase  (n-C10:0) (EC 6.2.1.20), encoded by WP_050428717.1 or WP_050432590.1.
- Decanoyl-ACP (n-C10:0ACP) + H+ + Malonyl-[acyl-carrier protein] => 3-Oxododecanoyl-[acyl-carrier protein] + Acyl carrier protein + CO2 in the cytosol. 3-oxoacyl-[acyl-carrier-protein] synthase (n-C12:0) (EC 2.3.1.86), encoded by WP_050431956.1 or WP_050431960.1 or WP_050433521.1 or WP_050433655.1 or WP_082363119.1.
- 3-Oxododecanoyl-[acyl-carrier protein] + H+ + Nicotinamide adenine dinucleotide phosphate - reduced <=> (R)-3-Hydroxydodecanoyl-[acyl-carrier protein] + Nicotinamide adenine dinucleotide phosphate in the cytosol. 3-oxoacyl-[acyl-carrier-protein] reductase (n-C12:0) (EC 2.3.1.86), encoded by WP_050431432.1 or WP_050431958.1 or WP_050433012.1 or WP_063796262.1.
- (R)-3-Hydroxydodecanoyl-[acyl-carrier protein] => H2O + Trans-Dodec-2-enoyl-[acyl-carrier protein] in the cytosol. 3-hydroxyacyl-[acyl-carrier-protein] dehydratase (n-C12:0) (EC 4.2.1.59), encoded by WP_082362939.1.
- H+ + Nicotinamide adenine dinucleotide - reduced + Trans-Dodec-2-enoyl-[acyl-carrier protein] => Dodecanoyl-ACP (n-C12:0ACP) + Nicotinamide adenine dinucleotide in the cytosol. Enoyl-[acyl-carrier-protein] reductase (NADH) (n-C12:0) (EC 2.3.1.-), no gene assigned.
- Acyl carrier protein + ATP + Octanoate (n-C8:0) => AMP + Octanoyl-ACP (n-C8:0ACP) + Diphosphate in the cytosol. Acyl-[acyl-carrier-protein] synthetase  (n-C8:0) (EC 6.2.1.), encoded by WP_050428717.1 or WP_050432590.1.
- 2 D-Alanine + ATP <=> ADP + D-Alanyl-D-alanine + H+ + Phosphate in the cytosol. D-alanine-D-alanine ligase (reversible) (EC 6.3.2.4), encoded by WP_050429728.1 or WP_050430127.1 or WP_050436291.1 or WP_063796252.1.
- D-Alanyl-D-alanine + ATP + UDP-N-acetylmuramoyl-L-alanyl-D-gamma-glutamyl-meso-2,6-diaminopimelate => ADP + H+ + Phosphate + UDP-N-acetylmuramoyl-L-alanyl-D-glutamyl-meso-2,6-diaminopimeloyl-D-alanyl-D-alanine in the cytosol. UDP-N-acetylmuramoyl-L-alanyl-D-glutamyl-meso-2,6-diaminopimeloyl-D-alanyl-D-alanine synthetase (EC 6.3.2.10), encoded by WP_050429494.1.
- Undecaprenyl phosphate + UDP-N-acetylmuramoyl-L-alanyl-D-glutamyl-meso-2,6-diaminopimeloyl-D-alanyl-D-alanine => Undecaprenyl-diphospho-N-acetylmuramoyl-L-alanyl-D-glutamyl-meso-2,6-diaminopimeloyl-D-alanyl-D-alanine + UMP in the cytosol. Phospho-N-acetylmuramoyl-pentapeptide-transferase (meso-2,6-diaminopimelate) (EC 2.7.8.13), encoded by WP_050433967.1.
- UDP-N-acetyl-D-glucosamine + Undecaprenyl-diphospho-N-acetylmuramoyl-L-alanyl-D-glutamyl-meso-2,6-diaminopimeloyl-D-alanyl-D-alanine => H+ + Undecaprenyl-diphospho-N-acetylmuramoyl-(N-acetylglucosamine)-L-ala-D-glu-meso-2,6-diaminopimeloyl-D-ala-D-ala + UDP in the cytosol. UDP-N-acetylglucosamine-N-acetylmuramyl-(pentapeptide)pyrophosphoryl-undecaprenol N-acetylglucosamine transferase (EC 2.4.1.227), encoded by WP_082362973.1.
- Ethanolamine => Acetaldehyde + Ammonium in the cytosol. Ethanolamine ammonia-lyase (EC 4.3.1.7), encoded by WP_050430591.1 and WP_082362417.1.
- ATP [cytosol] + Coenzyme A [cytosol] + Decanoate (n-C10:0) [periplasm] + H+ [periplasm] => AMP [cytosol] + Decanoyl-CoA (n-C10:0CoA) [cytosol] + H+ [cytosol] + Diphosphate [cytosol]. Fatty-acid-CoA ligase (decanoate transport via vectoral Co-A coupling), encoded by WP_050430920.1 or WP_050434648.1 or WP_050435201.1.
- Decanoyl-CoA (n-C10:0CoA) + H2O => Coenzyme A + Decanoate (n-C10:0) + H+ in the cytosol. Fatty-acid-CoA thioesterase (decanoate) (EC 3.1.2.2), encoded by WP_050429802.1.
- ATP [cytosol] + Coenzyme A [cytosol] + Dodecanoate (n-C12:0) [periplasm] + H+ [periplasm] => AMP [cytosol] + Dodecanoyl-CoA (n-C12:0CoA) [cytosol] + H+ [cytosol] + Diphosphate [cytosol]. Fatty-acid-CoA ligase (dodecanoate transport via vectoral Co-A coupling), encoded by WP_050430920.1 or WP_050434648.1 or WP_050435201.1.
- Dodecanoyl-CoA (n-C12:0CoA) + H2O => Coenzyme A + Dodecanoate (n-C12:0) + H+ in the cytosol. Fatty-acid-CoA thioesterase (dodecanoate) (EC 3.1.2.2), encoded by WP_050429802.1.
- ATP [cytosol] + Coenzyme A [cytosol] + H+ [periplasm] + Tetradecanoate (n-C14:0) [periplasm] => AMP [cytosol] + H+ [cytosol] + Diphosphate [cytosol] + Tetradecanoyl-CoA (n-C14:0CoA) [cytosol]. Fatty-acid-CoA ligase (tetradecanoate transport via vectoral Co-A coupling), encoded by WP_050430920.1 or WP_050434648.1 or WP_050435201.1.
- H2O + Tetradecanoyl-CoA (n-C14:0CoA) => Coenzyme A + H+ + Tetradecanoate (n-C14:0) in the cytosol. Fatty-acid-CoA thioesterase (tetradecanoate) (EC 3.1.2.2), encoded by WP_050429802.1 or WP_050430576.1.
- ATP [cytosol] + Coenzyme A [cytosol] + H+ [periplasm] + Tetradecenoate (n-C14:1) [periplasm] => AMP [cytosol] + H+ [cytosol] + Diphosphate [cytosol] + Tetradecenoyl-CoA (n-C14:1CoA) [cytosol]. Fatty-acid-CoA ligase (tetradecenoate transport via vectoral Co-A coupling), encoded by WP_050430920.1 or WP_050434648.1 or WP_050435201.1.
- H2O + Tetradecenoyl-CoA (n-C14:1CoA) => Coenzyme A + H+ + Tetradecenoate (n-C14:1) in the cytosol. Fatty-acid-CoA thioesterase (tetradecenoate), encoded by WP_050429802.1.
- ATP [cytosol] + Coenzyme A [cytosol] + H+ [periplasm] + Hexadecanoate (n-C16:0) [periplasm] => AMP [cytosol] + H+ [cytosol] + Palmitoyl-CoA (n-C16:0CoA) [cytosol] + Diphosphate [cytosol]. Fatty-acid-CoA ligase (hexadecanoate transport via vectoral Co-A coupling), encoded by WP_050430920.1 or WP_050434648.1 or WP_050435201.1.
- H2O + Palmitoyl-CoA (n-C16:0CoA) => Coenzyme A + H+ + Hexadecanoate (n-C16:0) in the cytosol. Fatty-acid-CoA thioesterase (hexadecanoate) (EC 3.1.2.22), encoded by WP_050429802.1 or WP_050430576.1.
- ATP [cytosol] + Coenzyme A [cytosol] + H+ [periplasm] + Hexadecenoate (n-C16:1) [periplasm] => AMP [cytosol] + H+ [cytosol] + Hexadecenoyl-CoA (n-C16:1CoA) [cytosol] + Diphosphate [cytosol]. Fatty-acid-CoA ligase (hexadecenoate transport via vectoral Co-A coupling), encoded by WP_050430920.1 or WP_050434648.1 or WP_050435201.1.
- H2O + Hexadecenoyl-CoA (n-C16:1CoA) => Coenzyme A + H+ + Hexadecenoate (n-C16:1) in the cytosol. Fatty-acid-CoA thioesterase (hexadecenoate), encoded by WP_050429802.1 or WP_050430576.1.
- ATP [cytosol] + Coenzyme A [cytosol] + H+ [periplasm] + Octadecanoate (n-C18:0) [periplasm] => AMP [cytosol] + H+ [cytosol] + Diphosphate [cytosol] + Stearoyl-CoA (n-C18:0CoA) [cytosol]. Fatty-acid-CoA ligase (octadecanoate transport via vectoral Co-A coupling), encoded by WP_050430920.1 or WP_050434648.1 or WP_050435201.1.
- H2O + Stearoyl-CoA (n-C18:0CoA) => Coenzyme A + H+ + Octadecanoate (n-C18:0) in the cytosol. Fatty-acid-CoA thioesterase (octadecanoate) (EC 3.1.2.2), encoded by WP_050429802.1.
- ATP [cytosol] + Coenzyme A [cytosol] + H+ [periplasm] + Octadecenoate (n-C18:1) [periplasm] => AMP [cytosol] + H+ [cytosol] + Octadecenoyl-CoA (n-C18:1CoA) [cytosol] + Diphosphate [cytosol]. Fatty-acid-CoA ligase (octadecenoate transport via vectoral Co-A coupling), encoded by WP_050430920.1 or WP_050434648.1 or WP_050435201.1.
- H2O + Octadecenoyl-CoA (n-C18:1CoA) => Coenzyme A + H+ + Octadecenoate (n-C18:1) in the cytosol. Fatty-acid-CoA thioesterase (octadecenoate), encoded by WP_050429802.1.
- ATP [cytosol] + Coenzyme A [cytosol] + H+ [periplasm] + Hexanoate (n-C6:0) [periplasm] => AMP [cytosol] + H+ [cytosol] + Hexanoyl-CoA (n-C6:0CoA) [cytosol] + Diphosphate [cytosol]. Fatty-acid-CoA ligase (hexanoate transport via vectoral Co-A coupling), encoded by WP_050430920.1 or WP_050434648.1 or WP_050435201.1.
- H2O + Hexanoyl-CoA (n-C6:0CoA) => Coenzyme A + H+ + Hexanoate (n-C6:0) in the cytosol. Fatty-acid-CoA thioesterase (hexanoate), encoded by WP_050429802.1.
- ATP [cytosol] + Coenzyme A [cytosol] + H+ [periplasm] + Octanoate (n-C8:0) [periplasm] => AMP [cytosol] + H+ [cytosol] + Octanoyl-CoA (n-C8:0CoA) [cytosol] + Diphosphate [cytosol]. Fatty-acid-CoA ligase (octanoate transport via vectoral Co-A coupling), encoded by WP_050430920.1 or WP_050434648.1 or WP_050435201.1.
- H2O + Octanoyl-CoA (n-C8:0CoA) => Coenzyme A + H+ + Octanoate (n-C8:0) in the cytosol. Fatty-acid-CoA thioesterase (octanoate), encoded by WP_050429802.1.
- Acetyl-CoA + D-Glucosamine 1-phosphate => N-Acetyl-D-glucosamine 1-phosphate + Coenzyme A + H+ in the cytosol. Glucosamine-1-phosphate N-acetyltransferase (EC 2.3.1.157), encoded by WP_050431418.1 or WP_050432708.1 or WP_063796290.1.
- N-Acetyl-D-glucosamine 1-phosphate + H+ + UTP => Diphosphate + UDP-N-acetyl-D-glucosamine in the cytosol. UDP-N-acetylglucosamine diphosphorylase (EC 2.7.7.23), encoded by WP_050431418.1 or WP_050432708.1 or WP_063796290.1.
- Phosphoenolpyruvate + UDP-N-acetyl-D-glucosamine => Phosphate + UDP-N-acetyl-3-O-(1-carboxyvinyl)-D-glucosamine in the cytosol. UDP-N-acetylglucosamine 1-carboxyvinyltransferase (EC 2.5.1.7), encoded by WP_050429468.1.
- H+ + Nicotinamide adenine dinucleotide phosphate - reduced + UDP-N-acetyl-3-O-(1-carboxyvinyl)-D-glucosamine => Nicotinamide adenine dinucleotide phosphate + UDP-N-acetylmuramate in the cytosol. UDP-N-acetylenolpyruvoylglucosamine reductase (EC 1.3.1.98), encoded by WP_050428904.1.
- L-Alanine + ATP + UDP-N-acetylmuramate => ADP + H+ + Phosphate + UDP-N-acetylmuramoyl-L-alanine in the cytosol. UDP-N-acetylmuramoyl-L-alanine synthetase (EC 6.3.2.8), encoded by WP_050433964.1.
- ATP + D-Glutamate + UDP-N-acetylmuramoyl-L-alanine => ADP + H+ + Phosphate + UDP-N-acetylmuramoyl-L-alanyl-D-glutamate in the cytosol. UDP-N-acetylmuramoyl-L-alanyl-D-glutamate synthetase (EC 6.3.2.9), encoded by WP_050433966.1.
- Meso-2,6-Diaminoheptanedioate + ATP + UDP-N-acetylmuramoyl-L-alanyl-D-glutamate => ADP + H+ + Phosphate + UDP-N-acetylmuramoyl-L-alanyl-D-gamma-glutamyl-meso-2,6-diaminopimelate in the cytosol. UDP-N-acetylmuramoyl-L-alanyl-D-glutamyl-meso-2,6-diaminopimelate synthetase (EC 6.3.2.13), encoded by WP_050433968.1.
- CTP + D-Glucose 1-phosphate + H+ <=> Diphosphate + CDP-glucose in the cytosol. Alpha-D-glucose cytidylyltransferase (EC 2.7.7.33), encoded by WP_050429538.1.
- CDP-glucose => H2O + CDP-4-dehydro-6-deoxy-D-glucose in the cytosol. CDP glucose 4 6 dehydratase (EC 4.2.1.45), no gene assigned.
- H+ + Nicotinamide adenine dinucleotide - reduced + CDP-4-dehydro-6-deoxy-D-glucose => H2O + Nicotinamide adenine dinucleotide + CDP-4-dehydro-3-6-dideoxy-D-glucose in the cytosol. CDP 4 dehydro 6 deoxyglucose reductase, no gene assigned.
- H+ + Nicotinamide adenine dinucleotide - reduced + CDP-4-dehydro-3-6-dideoxy-D-glucose => Nicotinamide adenine dinucleotide + CDP-abequose in the cytosol. CDP abequose synthase, no gene assigned.
- CDP-abequose + Undecaprenyl diphosphate galactose-rhamnose-mannose => CDP + H+ + Undecaprenyl diphosphate galactose-rhamnose-mannose-abequose in the cytosol. Abequosyl transferase, no gene assigned.
- Acetyl-CoA + Undecaprenyl diphosphate galactose-rhamnose-mannose-abequose => Coenzyme A + Undecaprenyl diphosphate galactose-rhamnose-mannose-abequose-acetyl in the cytosol. O-antigen Acetyl-Transferase, no gene assigned.
- DTTP + D-Glucose 1-phosphate + H+ => DTDPglucose + Diphosphate in the cytosol. Glucose-1-phosphate thymidylyltransferase (EC 2.7.7.24), encoded by WP_050429532.1 or WP_050429538.1.
- DTDPglucose => DTDP-4-dehydro-6-deoxy-D-glucose + H2O in the cytosol. DTDPglucose 4,6-dehydratase (EC 4.2.1.46), encoded by WP_050429533.1 or WP_050434696.1 or WP_050435917.1 or WP_050436029.1.
- DTDP-4-dehydro-6-deoxy-D-glucose => DTDP-4-dehydro-6-deoxy-L-mannose in the cytosol. DTDP-4-dehydrorhamnose 3,5-epimerase (EC 5.1.3.13), no gene assigned.
- DTDP-4-dehydro-6-deoxy-L-mannose + H+ + Nicotinamide adenine dinucleotide phosphate - reduced => DTDP-L-rhamnose + Nicotinamide adenine dinucleotide phosphate in the cytosol. DTDP-4-dehydrorhamnose reductase (EC 1.1.1.133), no gene assigned.
- DTDP-L-rhamnose + Undecaprenyl diphosphate galactose => DTDP + H+ + Undecaprenyl diphosphate galactose-rhamnose in the cytosol. Rhamnosyl transferase, no gene assigned.
- GDP-D-mannose + Undecaprenyl diphosphate galactose-rhamnose => GDP + H+ + Undecaprenyl diphosphate galactose-rhamnose-mannose in the cytosol. Mannosyl transferase, no gene assigned.
- D-Glucose 1-phosphate + H+ + UTP => Diphosphate + UDPglucose in the cytosol. UTP-glucose-1-phosphate uridylyltransferase (irreversible) (EC 2.7.7.9), encoded by WP_050428995.1.
- H2O + 2 Nicotinamide adenine dinucleotide + UDPglucose => 3 H+ + 2 Nicotinamide adenine dinucleotide - reduced + UDP-D-glucuronate in the cytosol. UDPglucose 6-dehydrogenase (EC 1.1.1.22), encoded by WP_050431642.1 or WP_082362349.1.
- D-Fructose 6-phosphate + L-Glutamine => D-Glucosamine 6-phosphate + L-Glutamate in the cytosol. Glutamine-fructose-6-phosphate transaminase (EC 2.6.1.16), encoded by WP_050429506.1.
- D-Glucosamine 1-phosphate <=> D-Glucosamine 6-phosphate in the cytosol. Phosphoglucosamine mutase (EC 5.4.2.10), encoded by WP_050433770.1 or WP_082362486.1.
- D-Glutamate <=> L-Glutamate in the cytosol. Glutamate racemase (EC 5.1.1.3), encoded by WP_050431080.1.
- GDP + H+ + D-Mannose 1-phosphate => GDP-D-mannose + Phosphate in the cytosol. Mannose-1-phosphate guanylyltransferase (GDP) (EC 2.7.7.22), encoded by WP_050429454.1 or WP_050431941.1 or WP_082362757.1.
- GDP-D-mannose + H2O => GDP + H+ + D-Mannose in the cytosol. GDP-mannose mannosyl hydrolase, no gene assigned.
- H2O + 1D-myo-Inositol 1-phosphate => Myo-Inositol + Phosphate in the cytosol. Myo-inositol 1-phosphatase (EC 3.1.3.25), encoded by WP_050429212.1.
- H2O + Undecaprenyl diphosphate => H+ + Phosphate + Undecaprenyl phosphate in the cytosol. Undecaprenyl-diphosphatase, encoded by WP_050430779.1.
- 2 H+ + Undecaprenyl phosphate + UDPgalactose => UMP + Undecaprenyl diphosphate galactose in the cytosol. Undecaprenol-phosphate galactosephosphotransferase, no gene assigned.
- H2O + Undecaprenyl diphosphate => H+ + Phosphate + Undecaprenyl phosphate in the extracellular space. Undecaprenyl-diphosphatase (periplasm), encoded by WP_050430779.1.